Betaine biosynthesis via choline pathway in Salimicrobium flavidum

Class: Amine and polyamine biosynthesis. Proteins placed by automatic annotation (unreviewed entries).

Sub-pathway: betaine aldehyde from choline (cytochrome c reductase route)
Step 1 of 1: choline dehydrogenase (EC 1.1.99.1). Genes: SAMN05421687_10335 (A0A1N7IZ69)
  choline + A = betaine aldehyde + AH2 [RHEA:17433]
